Oxidative phosphorylation in Glonium stellatum

Class: Energy metabolism. Proteins placed by automatic annotation (unreviewed entries).

Other members. Genes: AOQ84DRAFT_357540 (A0A8E2EP89), AOQ84DRAFT_374602 (A0A8E2F5E9), AOQ84DRAFT_311334 (A0A8E2F979)
